Tetrahydrofolate interconversion in Johnevansia muelleri (SeqCode)

Class: One-carbon metabolism. Proteins placed by automatic annotation (unreviewed entries).

Member: glycine hydroxymethyltransferase (EC 2.1.2.1). Genes: glyA (CEM_365, A0A078KI75)
  (6R)-5,10-methylene-5,6,7,8-tetrahydrofolate + glycine + H2O = (6S)-5,6,7,8-tetrahydrofolate + L-serine [RHEA:15481]
Member: methylenetetrahydrofolate reductase (NADH) (EC 1.5.1.54); methylenetetrahydrofolate reductase [NAD(P)H] (EC 1.5.1.20). Genes: metF (CEM_226, A0A078KBI1)
  (6S)-5-methyl-5,6,7,8-tetrahydrofolate + NAD(+) = (6R)-5,10-methylene-5,6,7,8-tetrahydrofolate + NADH + H(+) [RHEA:19821]
Member: methylenetetrahydrofolate dehydrogenase (NADP(+)) (EC 1.5.1.5); methenyltetrahydrofolate cyclohydrolase (EC 3.5.4.9). Genes: folD (CEM_331, A0A078KI51)
  (6R)-5,10-methylene-5,6,7,8-tetrahydrofolate + NADP(+) = (6R)-5,10-methenyltetrahydrofolate + NADPH [RHEA:22812]
  (6R)-5,10-methenyltetrahydrofolate + H2O = (6R)-10-formyltetrahydrofolate + H(+) [RHEA:23700]
